Organism: Pontixanthobacter rizhaonensis. Proteins placed by automatic annotation (unreviewed entries).

Sub-pathway: D-glyceraldehyde 3-phosphate and beta-D-fructose 6-phosphate from D-ribose 5-phosphate and D-xylulose 5-phosphate (non-oxidative stage)
Step 2 of 3: transaldolase (EC 2.2.1.2). Genes: fsa (HKD42_07360, A0A848QL64)
  D-sedoheptulose 7-phosphate + D-glyceraldehyde 3-phosphate = D-erythrose 4-phosphate + beta-D-fructose 6-phosphate [RHEA:17053]

Sub-pathway: D-ribulose 5-phosphate from D-glucose 6-phosphate (oxidative stage)
Step 1 of 3: glucose-6-phosphate dehydrogenase (NADP(+)) (EC 1.1.1.49); glucose-6-phosphate dehydrogenase [NAD(P)(+)] (EC 1.1.1.363). Genes: zwf (HKD42_01100, A0A848QKE9)
  D-glucose 6-phosphate + NADP(+) = 6-phospho-D-glucono-1,5-lactone + NADPH + H(+) [RHEA:15841]

Pathway: pentose phosphate pathway (carbohydrate degradation) in Pontixanthobacter rizhaonensis.
